Purine metabolism - Cytobacillus dafuensis
KEGG pathway bda00230
Organism: Cytobacillus dafuensis (Prokaryotes > Bacteria > Bacilli > Cytobacillus)
Projected from a reference pathway through KEGG orthologs, so not all of it need apply to this organism.
Only part of this genome's gene assignments is listed here.
Class: Metabolism > Nucleotide metabolism

## De novo purine biosynthesis, PRPP + glutamine => IMP (module M00048, complete in this genome)
1) 5-Phospho-alpha-D-ribose 1-diphosphate + L-Glutamine => 5-Phosphoribosylamine. Reaction R01072.
2) 5-Phosphoribosylamine => 5'-Phosphoribosylglycinamide. ATP + 5-Phosphoribosylamine + Glycine <=> ADP + Orthophosphate + 5'-Phosphoribosylglycinamide (R04144, EC 6.3.4.13). Catalysed by phosphoribosylamine---glycine ligase: purD (FSZ17_03775).
3) 5'-Phosphoribosylglycinamide => 5'-Phosphoribosyl-N-formylglycinamide. 10-Formyltetrahydrofolate + 5'-Phosphoribosylglycinamide <=> Tetrahydrofolate + 5'-Phosphoribosyl-N-formylglycinamide (R04325, EC 2.1.2.2). Catalysed by phosphoribosylglycinamide formyltransferase 1: purN (FSZ17_03765).
4) 5'-Phosphoribosyl-N-formylglycinamide => 2-(Formamido)-N1-(5'-phosphoribosyl)acetamidine. ATP + 5'-Phosphoribosyl-N-formylglycinamide + L-Glutamine + H2O <=> ADP + Orthophosphate + 2-(Formamido)-N1-(5'-phosphoribosyl)acetamidine + L-Glutamate (R04463, EC 6.3.5.3). Catalysed by phosphoribosylformylglycinamidine synthase subunit PurS: purS (FSZ17_03740); phosphoribosylformylglycinamidine synthase subunit PurQ / glutaminase: purQ (FSZ17_03745); phosphoribosylformylglycinamidine synthase subunit PurL: purL (FSZ17_03750).
5) 2-(Formamido)-N1-(5'-phosphoribosyl)acetamidine => Aminoimidazole ribotide. Reaction R04208.
6) Aminoimidazole ribotide => 5-Carboxyamino-1-(5-phospho-D-ribosyl)imidazole. ATP + Aminoimidazole ribotide + HCO3- <=> ADP + Orthophosphate + 5-Carboxyamino-1-(5-phospho-D-ribosyl)imidazole (R07404, EC 6.3.4.18). Catalysed by 5-(carboxyamino)imidazole ribonucleotide synthase: purK (FSZ17_03725).
7) 5-Carboxyamino-1-(5-phospho-D-ribosyl)imidazole <=> 1-(5-Phospho-D-ribosyl)-5-amino-4-imidazolecarboxylate (R07405, EC 5.4.99.18). Catalysed by 5-(carboxyamino)imidazole ribonucleotide mutase: purE (FSZ17_03720).
8) 1-(5-Phospho-D-ribosyl)-5-amino-4-imidazolecarboxylate <=> 1-(5'-Phosphoribosyl)-5-amino-4-(N-succinocarboxamide)-imidazole. Reaction R04591.
9) 1-(5'-Phosphoribosyl)-5-amino-4-(N-succinocarboxamide)-imidazole <=> 1-(5'-Phosphoribosyl)-5-amino-4-imidazolecarboxamide. 1-(5'-Phosphoribosyl)-5-amino-4-(N-succinocarboxamide)-imidazole <=> Fumarate + 1-(5'-Phosphoribosyl)-5-amino-4-imidazolecarboxamide (R04559, EC 4.3.2.2). Catalysed by adenylosuccinate lyase: purB (FSZ17_03730).
10) 1-(5'-Phosphoribosyl)-5-amino-4-imidazolecarboxamide => 1-(5'-Phosphoribosyl)-5-formamido-4-imidazolecarboxamide. 10-Formyltetrahydrofolate + 1-(5'-Phosphoribosyl)-5-amino-4-imidazolecarboxamide <=> Tetrahydrofolate + 1-(5'-Phosphoribosyl)-5-formamido-4-imidazolecarboxamide (R04560, EC 2.1.2.3). Catalysed by phosphoribosylaminoimidazolecarboxamide formyltransferase / IMP cyclohydrolase: purH (FSZ17_03770).
11) 1-(5'-Phosphoribosyl)-5-formamido-4-imidazolecarboxamide <=> IMP. IMP + H2O <=> 1-(5'-Phosphoribosyl)-5-formamido-4-imidazolecarboxamide (R01127, EC 3.5.4.10). Catalysed by phosphoribosylaminoimidazolecarboxamide formyltransferase / IMP cyclohydrolase: purH.

## Adenine ribonucleotide biosynthesis, IMP => ADP,ATP (module M00049, complete in this genome)
1) IMP => N6-(1,2-Dicarboxyethyl)-AMP. Reaction R01135.
2) N6-(1,2-Dicarboxyethyl)-AMP => AMP. N6-(1,2-Dicarboxyethyl)-AMP <=> Fumarate + AMP (R01083, EC 4.3.2.2). Catalysed by adenylosuccinate lyase: purB.
3) AMP <=> ADP. ATP + AMP <=> 2 ADP (R00127, EC 2.7.4.3). Catalysed by adenylate kinase: FSZ17_00800.
4) ADP <=> ATP. Reaction R00331.

## Adenine ribonucleotide degradation, AMP => Urate (module M00958, partly present)
1) AMP => IMP. Reaction R00181.
2) IMP => Inosine. IMP + H2O <=> Inosine + Orthophosphate (R01126, EC 3.1.3.5). Catalysed by 5'-nucleotidase: FSZ17_20575.
3) From the substrate of step 1: AMP => Adenosine. AMP + H2O <=> Adenosine + Orthophosphate (R00183, EC 3.1.3.5). Catalysed by 5'-nucleotidase: FSZ17_20575.
4) Adenosine => Inosine. Adenosine + H2O <=> Inosine + Ammonia (R01560, EC 3.5.4.4). Catalysed by purine-nucleoside/S-methyl-5'-thioadenosine phosphorylase / adenosine deaminase: pgeF (FSZ17_09455).
5) Inosine <=> Hypoxanthine. Inosine + Orthophosphate <=> Hypoxanthine + alpha-D-Ribose 1-phosphate (R01863, EC 2.4.2.1). Catalysed by purine-nucleoside phosphorylase: deoD (FSZ17_14150); purine-nucleoside/S-methyl-5'-thioadenosine phosphorylase / adenosine deaminase: pgeF.
6) Hypoxanthine => Xanthine. Hypoxanthine + NAD+ + H2O <=> Xanthine + NADH + H+ (R01768, EC 1.17.1.4). Catalysed by xanthine dehydrogenase molybdenum-binding subunit: FSZ17_10920.
7) Xanthine => Urate. Xanthine + NAD+ + H2O <=> Urate + NADH + H+ (R02103, EC 1.17.1.4). Catalysed by xanthine dehydrogenase molybdenum-binding subunit: FSZ17_10920.

## Guanine ribonucleotide biosynthesis, IMP => GDP,GTP (module M00050, partly present)
1) IMP => Xanthosine 5'-phosphate. IMP + NAD+ + H2O <=> Xanthosine 5'-phosphate + NADH + H+ (R01130, EC 1.1.1.205). Catalysed by IMP dehydrogenase: guaB (FSZ17_00075).
2) Xanthosine 5'-phosphate => GMP. ATP + Xanthosine 5'-phosphate + Ammonia <=> AMP + Diphosphate + GMP (R01230, EC 6.3.5.2). Catalysed by GMP synthase (glutamine-hydrolysing): guaA (FSZ17_03685). Alternatively: ATP + Xanthosine 5'-phosphate + L-Glutamine + H2O <=> AMP + Diphosphate + GMP + L-Glutamate (R01231, EC 6.3.5.2). Catalysed by GMP synthase (glutamine-hydrolysing): guaA.
3) GMP <=> GDP. Reaction R00332.
4) GDP <=> GTP. Reaction R00330.

## Guanine ribonucleotide degradation, GMP => Urate (module M00959, partly present)
1) GMP => Guanosine. GMP + H2O <=> Guanosine + Orthophosphate (R01227, EC 3.1.3.5). Catalysed by 5'-nucleotidase: FSZ17_20575.
2) Guanosine <=> Guanine. Guanosine + Orthophosphate <=> Guanine + alpha-D-Ribose 1-phosphate (R02147, EC 2.4.2.1). Catalysed by purine-nucleoside phosphorylase: deoD; purine-nucleoside/S-methyl-5'-thioadenosine phosphorylase / adenosine deaminase: pgeF.
3) Guanine => Xanthine. Reaction R01676.
4) Xanthine => Urate. Reaction R02103 (FSZ17_10920), as in step 7 of module M00958.

## Further reactions
* (S)-Allantoin <=> Allantoate. (S)-Allantoin + H2O <=> Allantoate (R02425, EC 3.5.2.5). Catalysed by allantoinase: allB (FSZ17_10950).
* 1-(5'-Phosphoribosyl)-5-amino-4-imidazolecarboxamide <=> 5-Amino-4-imidazolecarboxyamide. 1-(5'-Phosphoribosyl)-5-amino-4-imidazolecarboxamide + Diphosphate <=> 5-Amino-4-imidazolecarboxyamide + 5-Phospho-alpha-D-ribose 1-diphosphate (R04378, EC 2.4.2.7). Catalysed by adenine phosphoribosyltransferase: FSZ17_16685.
* Hypoxanthine => IMP. IMP + Diphosphate <=> Hypoxanthine + 5-Phospho-alpha-D-ribose 1-diphosphate (R01132, EC 2.4.2.8). Catalysed by hypoxanthine phosphoribosyltransferase: hpt (FSZ17_00385).
* Adenine <=> Deoxyadenosine. Deoxyadenosine + Orthophosphate <=> Adenine + 2-Deoxy-D-ribose 1-phosphate (R02557, EC 2.4.2.1). Catalysed by purine-nucleoside phosphorylase: deoD.
* dAMP <=> dADP. ATP + dAMP <=> ADP + dADP (R01547, EC 2.7.4.3). Catalysed by adenylate kinase: FSZ17_00800.
* dAMP <=> Deoxyadenosine. dAMP + H2O <=> Deoxyadenosine + Orthophosphate (R02088, EC 3.1.3.5). Catalysed by 5'-nucleotidase: FSZ17_20575.
* Deoxyinosine <=> Hypoxanthine. Deoxyinosine + Orthophosphate <=> Hypoxanthine + 2-Deoxy-D-ribose 1-phosphate (R02748, EC 2.4.2.1). Catalysed by purine-nucleoside phosphorylase: deoD.
* AMP <=> Adenine. AMP + Diphosphate <=> Adenine + 5-Phospho-alpha-D-ribose 1-diphosphate (R00190, EC 2.4.2.7). Catalysed by adenine phosphoribosyltransferase: FSZ17_16685.
* Adenosine <=> Adenine. Adenosine + Orthophosphate <=> Adenine + alpha-D-Ribose 1-phosphate (R01561, EC 2.4.2.1). Catalysed by purine-nucleoside phosphorylase: deoD; purine-nucleoside/S-methyl-5'-thioadenosine phosphorylase / adenosine deaminase: pgeF.
* Xanthine => Xanthosine 5'-phosphate. Xanthosine 5'-phosphate + Diphosphate <=> Xanthine + 5-Phospho-alpha-D-ribose 1-diphosphate (R02142, EC 2.4.2.8). Catalysed by hypoxanthine phosphoribosyltransferase: hpt.
* Xanthosine 5'-phosphate => Xanthosine. Xanthosine 5'-phosphate + H2O <=> Xanthosine + Orthophosphate (R02719, EC 3.1.3.5). Catalysed by 5'-nucleotidase: FSZ17_20575.
* Xanthosine <=> Xanthine. Xanthosine + Orthophosphate <=> Xanthine + alpha-D-Ribose 1-phosphate (R02297, EC 2.4.2.1). Catalysed by purine-nucleoside phosphorylase: deoD.
* Carbamoyl phosphate => HCO3- + Ammonia. ATP + Ammonia + HCO3- <=> ADP + Carbamoyl phosphate + H2O (R00150, EC 2.7.2.2). Catalysed by carbamate kinase: arcC (FSZ17_18740).
* GMP => IMP. IMP + Ammonia + NADP+ <=> GMP + NADPH + H+ (R01134, EC 1.7.1.7). Catalysed by GMP reductase: guaC (FSZ17_12370).
* Guanine => GMP. GMP + Diphosphate <=> Guanine + 5-Phospho-alpha-D-ribose 1-diphosphate (R01229, EC 2.4.2.8). Catalysed by hypoxanthine phosphoribosyltransferase: hpt.
* dGTP => dGMP. dGTP + H2O <=> dGMP + Diphosphate (R01855, EC 3.6.1.-). Catalysed by XTP/dITP diphosphohydrolase: FSZ17_17100.
* dGMP <=> Deoxyguanosine. dGMP + H2O <=> Deoxyguanosine + Orthophosphate (R01968, EC 3.1.3.5). Catalysed by 5'-nucleotidase: FSZ17_20575.
* N6-Succino-2-amino-2'-deoxyadenylate => dZMP. N6-Succino-2-amino-2'-deoxyadenylate <=> dZMP + Fumarate (R12851, EC 4.3.2.2). Catalysed by adenylosuccinate lyase: purB.
* Deoxyguanosine <=> Guanine. Deoxyguanosine + Orthophosphate <=> Guanine + 2-Deoxy-D-ribose 1-phosphate (R01969, EC 2.4.2.1). Catalysed by purine-nucleoside phosphorylase: deoD.
* ITP => IDP. ITP + H2O <=> IDP + Orthophosphate (R00719, EC 3.6.1.73). Catalysed by inosine/xanthosine triphosphatase: FSZ17_17840.
* ITP => IMP. ITP + H2O <=> IMP + Diphosphate (R00720, EC 3.6.1.66). Catalysed by XTP/dITP diphosphohydrolase: FSZ17_17100.
* alpha-D-Ribose 1-phosphate <=> D-Ribose 5-phosphate (R01057, EC 5.4.2.7). Catalysed by phosphopentomutase: deoB (FSZ17_15325).
* XTP => Xanthosine 5'-phosphate. XTP + H2O <=> Xanthosine 5'-phosphate + Diphosphate (R02720, EC 3.6.1.66). Catalysed by XTP/dITP diphosphohydrolase: FSZ17_17100.
* dITP => 2'-Deoxyinosine 5'-phosphate. dITP + H2O <=> 2'-Deoxyinosine 5'-phosphate + Diphosphate (R03531, EC 3.6.1.66). Catalysed by XTP/dITP diphosphohydrolase: FSZ17_17100.
* 2',3'-Cyclic AMP => 3'-AMP. 2',3'-Cyclic AMP + H2O <=> 3'-AMP (R03537, EC 3.1.4.16). Catalysed by 2',3'-cyclic-nucleotide 2'-phosphodiesterase / 3'-nucleotidase: FSZ17_11900.
* 3'-AMP => Adenosine. 3'-AMP + H2O <=> Adenosine + Orthophosphate (R01562, EC 3.1.3.6). Catalysed by 2',3'-cyclic-nucleotide 2'-phosphodiesterase / 3'-nucleotidase: FSZ17_11900.
* 2',3'-Cyclic GMP => Guanosine 3'-phosphate. 2',3'-Cyclic GMP + H2O <=> Guanosine 3'-phosphate (R05135, EC 3.1.4.16). Catalysed by 2',3'-cyclic-nucleotide 2'-phosphodiesterase / 3'-nucleotidase: FSZ17_11900.
* Guanosine 3'-phosphate => Guanosine. Guanosine 3'-phosphate + H2O <=> Guanosine + Orthophosphate (R02148, EC 3.1.3.6). Catalysed by 2',3'-cyclic-nucleotide 2'-phosphodiesterase / 3'-nucleotidase: FSZ17_11900.

## Modules complete in this genome
* De novo purine biosynthesis, PRPP + glutamine => IMP (M00048)
* Adenine ribonucleotide biosynthesis, IMP => ADP,ATP (M00049)
